A KEGG organism pathway
Organism: Shewanella glacialimarina (Prokaryotes > Bacteria > other Gammaproteobacteria > Shewanella)
The steps and any description are KEGG's general ones. This genome's genes are matched to them by orthology.

Reactions
  1D-myo-Inositol 3-phosphate => myo-Inositol. 1D-myo-Inositol 3-phosphate + H2O <=> myo-Inositol + Orthophosphate (R01187, EC 3.1.3.25). Catalysed by myo-inositol-1(or 4)-monophosphatase: suhB (FJ709_07475).
  Inositol 1-phosphate => myo-Inositol. Inositol 1-phosphate + H2O <=> myo-Inositol + Orthophosphate (R01185, EC 3.1.3.25). Catalysed by myo-inositol-1(or 4)-monophosphatase: suhB.
  3-Oxopropanoate => Acetyl-CoA. 3-Oxopropanoate + CoA + NAD+ <=> Acetyl-CoA + CO2 + NADH + H+ (R00705, EC 1.2.1.18, 1.2.1.27). Catalysed by malonate-semialdehyde dehydrogenase (acetylating) / methylmalonate-semialdehyde dehydrogenase: FJ709_11875, FJ709_14735.
  3-Oxopropanoate => Acetyl-CoA. 3-Oxopropanoate + CoA + NADP+ <=> Acetyl-CoA + CO2 + NADPH + H+ (R00706, EC 1.2.1.18). Catalysed by malonate-semialdehyde dehydrogenase (acetylating) / methylmalonate-semialdehyde dehydrogenase: FJ709_11875, FJ709_14735.
  Glycerone phosphate => D-Glyceraldehyde 3-phosphate. D-Glyceraldehyde 3-phosphate <=> Glycerone phosphate (R01015, EC 5.3.1.1). Catalysed by triosephosphate isomerase (TIM): FJ709_04710.
  myo-Inositol 4-phosphate => myo-Inositol. myo-Inositol 4-phosphate + H2O <=> myo-Inositol + Orthophosphate (R01186, EC 3.1.3.25). Catalysed by myo-inositol-1(or 4)-monophosphatase: suhB.

Compounds on the reference map, across all species
Acetyl-CoA; D-Glucose 6-phosphate; Glycerone phosphate; D-Glyceraldehyde 3-phosphate; myo-Inositol; D-Glucuronate; 3-Oxopropanoate; D-Tagaturonate; 1,2-Diacyl-sn-glycerol; 2,4,6/3,5-Pentahydroxycyclohexanone; Inositol 1-phosphate; 1-Phosphatidyl-D-myo-inositol; Phytic acid; 1D-myo-Inositol 1,4-bisphosphate; 1D-myo-Inositol 1,3,4-trisphosphate; D-myo-Inositol 1,4,5-trisphosphate; 1D-myo-Inositol 1,3,4,5-tetrakisphosphate; 1-Phosphatidyl-1D-myo-inositol 4-phosphate; 1D-myo-Inositol 1,3,4,5,6-pentakisphosphate; myo-Inositol 4-phosphate; D-Bornesitol; L-Bornesitol; 1D-myo-Inositol 3-phosphate; D-myo-Inositol 1,3-bisphosphate; D-myo-Inositol 3,4-bisphosphate; 3D-3,5/4-Trihydroxycyclohexane-1,2-dione; 1D-myo-Inositol 1,3,4,6-tetrakisphosphate; 1D-myo-Inositol 3,4,5,6-tetrakisphosphate; 1-Phosphatidyl-1D-myo-inositol 3-phosphate; D-myo-Inositol 1,2,4,5,6-pentakisphosphate; Inositol 1,2,3,5,6-pentakisphosphate; 1-Phosphatidyl-D-myo-inositol 4,5-bisphosphate; Phosphatidylinositol-3,4,5-trisphosphate; scyllo-Inositol; 2-Deoxy-5-keto-D-gluconic acid; 2-Deoxy-5-keto-D-gluconic acid 6-phosphate; 1-Phosphatidyl-1D-myo-inositol 3,4-bisphosphate; 1D-myo-Inositol 1,4,5,6-tetrakisphosphate; 1-Phosphatidyl-1D-myo-inositol 3,5-bisphosphate; 1-Phosphatidyl-1D-myo-inositol 5-phosphate; 5-Deoxy-D-glucuronate; CDP-1L-myo-inositol; Bis(1L-myo-inositol)-3,1'-phosphate 1-phosphate; 1D-chiro-Inositol; 1-Keto-D-chiro-inositol; 3-Dehydro-scyllo-inosose; 5-Dehydro-L-gluconate

Name of this pathway: Inositol phosphate metabolism - Shewanella glacialimarina
KEGG pathway sgla00562
Class: Metabolism > Carbohydrate metabolism

Related pathways
  Glycolysis / Gluconeogenesis; Citrate cycle (TCA cycle); Pentose and glucuronate interconversions; Glycerophospholipid metabolism
